XMP biosynthesis via de novo pathway in Cardiobacterium valvarum

Class: Purine metabolism. Proteins placed by automatic annotation (unreviewed entries).

Sub-pathway: XMP from IMP
Step 1 of 1: IMP dehydrogenase (EC 1.1.1.205). Genes: guaB (NCTC13294_01850, A0A381EBZ6)
  IMP + NAD(+) + H2O = XMP + NADH + H(+) [RHEA:11708]
